Lipid metabolism > fatty acid biosynthesis > plastidial fatty acid synthase (ptFAS) system > elongation of exogenous fatty acid chains > medium-chain acyl-ACP synthetase
Selaginella moellendorffii, MapMan bin assignment (PLAZA 5.0)

Identifier: 5.1.4.6.1
Parent bin: Lipid metabolism > fatty acid biosynthesis > plastidial fatty acid synthase (ptFAS) system > elongation of exogenous fatty acid chains

Genes assigned to this bin (1):
- SMO364G0046
